Protein biosynthesis > organelle machinery > plastidial ribosome biogenesis > large ribosomal subunit proteome > component bL19c
Lotus japonicus, MapMan bin assignment (MapMan store resource 543)

Identifier: 17.6.2.2.17
Parent bin: Protein biosynthesis > organelle machinery > plastidial ribosome biogenesis > large ribosomal subunit proteome

Genes assigned to this bin (1):
- lotjagi2g1v0419900
